Galactose metabolism - Thermococcus camini
KEGG pathway tcq00052
Organism: Thermococcus camini (Prokaryotes > Archaea > Methanobacteriota > Thermococcus)
Genes are placed on KEGG's reference pathway by orthology. The organism may not use every step.
Class: Metabolism > Carbohydrate metabolism

UDP-Gal biosynthesis, Gal => UDP-Gal (module M00554, complete in this genome)
1. alpha-D-Galactose => alpha-D-Galactose 1-phosphate. ATP + alpha-D-Galactose <=> ADP + alpha-D-Galactose 1-phosphate (R01092, EC 2.7.1.6). Catalysed by galactokinase: galK (TIRI35C_1800).
2. alpha-D-Galactose 1-phosphate <=> UDP-alpha-D-galactose. UDP-glucose + alpha-D-Galactose 1-phosphate <=> D-Glucose 1-phosphate + UDP-alpha-D-galactose (R00955, EC 2.7.7.12). Catalysed by UDPglucose--hexose-1-phosphate uridylyltransferase: galT (TIRI35C_0787).

Further reactions
  UDP-alpha-D-galactose <=> UDP-glucose. UDP-glucose <=> UDP-alpha-D-galactose (R00291, EC 5.1.3.2). Catalysed by UDP-glucose 4-epimerase: TIRI35C_0170, TIRI35C_1341.
  D-Glucose 1-phosphate <=> UDP-glucose. UTP + D-Glucose 1-phosphate <=> Diphosphate + UDP-glucose (R00289, EC 2.7.7.9). Catalysed by UTP--glucose-1-phosphate uridylyltransferase: TIRI35C_0186.
  D-Glucose 1-phosphate <=> alpha-D-Glucose 6-phosphate (R00959, EC 5.4.2.2). Catalysed by phosphomannomutase / phosphoglucomutase: TIRI35C_0591.

Modules complete in this genome
  UDP-Gal biosynthesis, Gal => UDP-Gal (M00554)
